Heme A biosynthesis in Pseudooceanicola nitratireducens

Class: Porphyrin-containing compound metabolism. Proteins placed by automatic annotation (unreviewed entries).

Sub-pathway: heme A from heme O
Step 1 of 1: heme a synthase (EC 1.17.99.9). Genes: ctaA (SAMN05421762_1994, A0A1I1LKC6)
  Fe(II)-heme o + 2 A + H2O = Fe(II)-heme a + 2 AH2 [RHEA:63388]
